Organism: Populus trichocarpa
Source: MapMan bin assignment (PLAZA 5.0)

Subgroup 1 (15):
- LOC7478400 (rop guanine nucleotide exchange factor 12)
- LOC7454964 (rop guanine nucleotide exchange factor 7)
- LOC7490358 (rop guanine nucleotide exchange factor 5)
- LOC18094033 (rop guanine nucleotide exchange factor 14)
- LOC127905193 (rop guanine nucleotide exchange factor 1-like)
- LOC7496968 (rop guanine nucleotide exchange factor 3)
- LOC7468836 (rop guanine nucleotide exchange factor 7)
- LOC7491924 (rop guanine nucleotide exchange factor 14-like)
- LOC7470557 (rop guanine nucleotide exchange factor 12)
- LOC7494665 (rop guanine nucleotide exchange factor 1)
- LOC7472097 (rop guanine nucleotide exchange factor 1)
- LOC7458771 (rho guanine nucleotide exchange factor 8)
- LOC18096355 (rop guanine nucleotide exchange factor 3)
- LOC7490608 (rop guanine nucleotide exchange factor 1)
- LOC7487992 (rop guanine nucleotide exchange factor 5)

Subgroup 2 (1):
- LOC7485423 (guanine nucleotide exchange factor SPIKE 1)

Subgroup 3 (2):
- LOC7464657 (uncharacterized LOC7464657)
- LOC7468724 (uncharacterized LOC7468724)

MapMan bin: Multi-process regulation > Rop-GTPase regulatory system > RopGEF guanine nucleotide exchange factor activities
Identifier: 27.4.3
Parent bin: Multi-process regulation > Rop-GTPase regulatory system
Child terms with annotated genes: Multi-process regulation > Rop-GTPase regulatory system > RopGEF guanine nucleotide exchange factor activities > exchange factor (PRONE) (15); Multi-process regulation > Rop-GTPase regulatory system > RopGEF guanine nucleotide exchange factor activities > exchange factor (DHR2) (1); Multi-process regulation > Rop-GTPase regulatory system > RopGEF guanine nucleotide exchange factor activities > exchange factor (SWAP70) (2)
